Target: NRIP3
Organism: Homo sapiens
Evidence: text mining, prediction, high-throughput screens or automatic expansion of pathway diagrams; not curated as such by hand
Identifier: Q9NQ35
Protein name: Nuclear receptor-interacting protein 3

Text-mined or predicted regulation:
1. Transcription factors without a cited paper, each regulates transcription of NRIP3: EGR1, FOS, HNF4A, STAT1 [PAZAR, DoRothEA confidence D]